Gemmobacter-aquarius (paromita98/RECONSTRUCTION-OF-GENOME-SCALE-METABOLIC-MODEL): 3,8-divinyl-chlorophyllide a biosynthesis I (aerobic, light-dependent)
Organism: Paragemmobacter aquarius
12 reactions and 9 genes.

1. Uroporphyrinogen-III carboxy-lyase, EC 4.1.1.37
   4 H+ + UroporphyrinogenIII => 4 CO2 + CoproporphyrinogenIII  (cytosol)
   Genes: NZ_CP028918_1_3032144_3031251

2. Coproporphyrinogen:oxygen oxidoreductase(decarboxylating), EC 1.3.3.3
   2 H+ + O2 + CoproporphyrinogenIII => 2 H2O + 2 CO2 + ProtoporphyrinogenIX  (cytosol)
   Genes: NZ_CP028918_1_3023149_3023973

3. Protoporphyrinogen-IX:oxygen oxidoreductase, EC 1.3.3.4
   3 O2 + 2 ProtoporphyrinogenIX => 6 H2O + 2 Protoporphyrin  (cytosol)

4. Magnesium-protoporphyrin IX chelatase, EC 6.6.1.1
   H2O + ATP + Protoporphyrin + Mg <=> Phosphate + 3 H+ + ADP + Mg-protoporphyrin IX  (cytosol)
   Genes: (NZ_CP028918_1_1061604_1064825 or NZ_CP028918_1_1114867_1111343 or NZ_CP028920_1_13319_10086 or NZ_CP028920_1_173659_170426) and NZ_CP028918_1_1131031_1130030

5. S-adenosyl-L-methionine:magnesium-protoporphyrin-IX O-methyltransferase, EC 2.1.1.11
   S-Adenosyl-L-methionine + Mg-protoporphyrin IX <=> S-Adenosyl-homocysteine + Mg-Protoporphyrin IX 13-monomethyl ester  (cytosol)
   Genes: NZ_CP028918_1_1110326_1109664

6. magnesium-protoporphyrin-IX 13-monomethyl ester,NADPH:oxygen oxidoreductase (hydroxylating), EC 1.14.13.81
   H+ + O2 + NADPH + Mg-Protoporphyrin IX 13-monomethyl ester => H2O + NADP + 13(1)-Hydroxy-Mg-protoporphyrin IX 13-monomethyl ester  (cytosol)
   Genes: NZ_CP028918_1_1105932_1104913

7. magnesium-protoporphyrin-IX 13-monomethyl ester,NADPH:oxygen oxidoreductase (hydroxylating), EC 1.14.13.81
   H+ + O2 + NADPH + 13(1)-Hydroxy-Mg-protoporphyrin IX 13-monomethyl ester => 2 H2O + NADP + 13(1)-Oxo-Mg-protoporphyrin IX 13-monomethyl ester  (cytosol)
   Genes: NZ_CP028918_1_1105932_1104913

8. magnesium-protoporphyrin-IX 13-monomethyl ester,NADPH:oxygen oxidoreductase (hydroxylating), EC 1.14.13.81
   O2 + NADPH + 13(1)-Oxo-Mg-protoporphyrin IX 13-monomethyl ester => 2 H2O + NADP + Divinylprotochlorophyllide  (cytosol)
   Genes: NZ_CP028918_1_1105932_1104913

9. protoporphyrinogen oxidase (aerobic), EC 1.3.3.4
   1.5 O2 + ProtoporphyrinogenIX => 3 H2O + Protoporphyrin  (cytosol)

10. protoporphyrinogen oxidase (anaerobic), EC 1.3.3.4
   3 Fumarate + ProtoporphyrinogenIX => 3 Succinate + Protoporphyrin  (cytosol)

11. coproporphyrinogen oxidase, EC 1.3.3.3
   2 H+ + 2 O2 + CoproporphyrinogenIII => 2 CO2 + 2 H2O2 + ProtoporphyrinogenIX  (cytosol)
   Genes: NZ_CP028918_1_3023149_3023973

12. Uroporphyrinogen I carboxy-lyase, EC 4.1.1.37
   4 H+ + UroporphyrinogenI => 4 CO2 + CoproporphyrinogenI  (cytosol)
   Genes: NZ_CP028918_1_3032144_3031251

Genes: NZ_CP028918_1_3032144_3031251, NZ_CP028918_1_3023149_3023973, NZ_CP028918_1_1061604_1064825, NZ_CP028918_1_1114867_1111343, NZ_CP028920_1_13319_10086, NZ_CP028920_1_173659_170426, NZ_CP028918_1_1131031_1130030, NZ_CP028918_1_1110326_1109664, NZ_CP028918_1_1105932_1104913